Pathway: Vancomycin resistance - Marinobacter alkaliphilus
KEGG pathway mall01502
Organism: Marinobacter alkaliphilus (Prokaryotes > Bacteria > other Gammaproteobacteria > Marinobacter)
Derived from the reference map by orthology, which does not show that the pathway is active here.
Class: Human Diseases > Drug resistance: antimicrobial

## Genes
  PBN92_04135: D-alanine--D-alanine ligase [K01921; EC 6.3.2.4]
  alr (PBN92_04445): alanine racemase [K01775; EC 5.1.1.1]
  PBN92_04105: UDP-N-acetylmuramoyl-tripeptide--D-alanyl-D-alanine ligase [K01929; EC 6.3.2.10]
  mraY (PBN92_04110): phospho-N-acetylmuramoyl-pentapeptide-transferase [K01000; EC 2.7.8.13]
  murG (PBN92_04125): undecaprenyldiphospho-muramoylpentapeptide beta-N-acetylglucosaminyltransferase [K02563; EC 2.4.1.227]
